# Pyrimidine metabolism - Mycoplasmopsis equigenitalium
KEGG pathway meqi00240
Organism: Mycoplasmopsis equigenitalium (Prokaryotes > Bacteria > Mycoplasmatota > Mycoplasmopsis)
Genes are placed on KEGG's reference pathway by orthology. The organism may not use every step.
Only part of this genome's gene assignments is listed here.
Class: Metabolism > Nucleotide metabolism

## Reactions
  UDP => dUDP. dUDP + Thioredoxin disulfide + H2O <=> Thioredoxin + UDP (R02018, EC 1.17.4.1). Catalysed by ribonucleoside-diphosphate reductase alpha chain: nrdE (NPA09_02045); ribonucleoside-diphosphate reductase beta chain: nrdF (NPA09_02055).
  dTMP => dTDP. ATP + dTMP <=> ADP + dTDP (R02094, EC 2.7.4.9). Catalysed by dTMP kinase: tmk (NPA09_03560).
  UMP <=> UDP. ATP + UMP <=> ADP + UDP (R00158, EC 2.7.4.22). Catalysed by uridylate kinase: pyrH (NPA09_02635).
  Uracil => UMP. UMP + Diphosphate <=> Uracil + 5-Phospho-alpha-D-ribose 1-diphosphate (R00966, EC 2.4.2.9). Catalysed by uracil phosphoribosyltransferase: upp (NPA09_00640).
  dUMP => dUDP. ATP + dUMP <=> ADP + dUDP (R02098, EC 2.7.4.9). Catalysed by dTMP kinase: tmk.
  CDP => dCDP. dCDP + Thioredoxin disulfide + H2O <=> Thioredoxin + CDP (R02024, EC 1.17.4.1). Catalysed by ribonucleoside-diphosphate reductase alpha chain: nrdE; ribonucleoside-diphosphate reductase beta chain: nrdF.
